Organism: Marchantia polymorpha
Source: MapMan bin assignment (MapMan store resource 538)

Genes assigned to this bin (1):
- mapoly0181s0002

MapMan bin: Photosynthesis > calvin cycle > ribulose-1,5-bisphosphat carboxylase/oxygenase (RuBisCo) activity > RuBisCo assembly > auxiliary co-chaperone (CPN10)
Identifier: 1.2.1.2.3
Parent bin: Photosynthesis > calvin cycle > ribulose-1,5-bisphosphat carboxylase/oxygenase (RuBisCo) activity > RuBisCo assembly
